Organism: Dechloromonas denitrificans G6, genome GCF_020510645.1 (Betaproteobacteria); 14 of 15 orthologous groups of one pathway present.

- NuoB, NADH:ubiquinone oxidoreductase 20 kD subunit (chain B) or related Fe-S oxidoreductase (COG0377; EC 7.1.1.2): KI615_RS17230 (WP_226416891.1, 158 aa)
  a ubiquinone + NADH + 5 H(+)(in) = a ubiquinol + NAD(+) + 4 H(+)(out)
- NuoD, NADH:ubiquinone oxidoreductase 49 kD subunit (chain D) (COG0649; EC 7.1.1.2): KI615_RS17220 (WP_226416889.1, 417 aa)
  a ubiquinone + NADH + 5 H(+)(in) = a ubiquinol + NAD(+) + 4 H(+)(out)
- NuoK, NADH:ubiquinone oxidoreductase subunit 11 or 4L (chain K) (COG0713; EC 7.1.1.2): KI615_RS17185 (WP_226416882.1, 103 aa)
  a ubiquinone + NADH + 5 H(+)(in) = a ubiquinol + NAD(+) + 4 H(+)(out)
- NuoA, NADH:ubiquinone oxidoreductase subunit 3 (chain A) (COG0838; EC 7.1.1.2): KI615_RS17235 (WP_226419940.1, 124 aa)
  a ubiquinone + NADH + 5 H(+)(in) = a ubiquinol + NAD(+) + 4 H(+)(out)
- NuoJ, NADH:ubiquinone oxidoreductase subunit 6 (chain J) (COG0839; EC 7.1.1.2): KI615_RS17190 (WP_226416883.1, 198 aa)
  a ubiquinone + NADH + 5 H(+)(in) = a ubiquinol + NAD(+) + 4 H(+)(out)
- NuoC, NADH:ubiquinone oxidoreductase 27 kD subunit (chain C) (COG0852; EC 7.1.1.2): KI615_RS17225 (WP_226471468.1, 201 aa)
  a ubiquinone + NADH + 5 H(+)(in) = a ubiquinol + NAD(+) + 4 H(+)(out)
- NuoH, NADH:ubiquinone oxidoreductase subunit 1 (chain H) (COG1005; EC 7.1.1.2): KI615_RS17200 (WP_226416885.1, 349 aa)
  a ubiquinone + NADH + 5 H(+)(in) = a ubiquinol + NAD(+) + 4 H(+)(out)
- NuoN, NADH:ubiquinone oxidoreductase subunit 2 (chain N) (COG1007; EC 7.1.1.2): KI615_RS17170 (WP_226471466.1, 492 aa)
  a ubiquinone + NADH + 5 H(+)(in) = a ubiquinol + NAD(+) + 4 H(+)(out)
- NuoM, NADH:ubiquinone oxidoreductase subunit 4 (chain M) (COG1008; EC 7.1.1.2): KI615_RS17175 (WP_226416880.1, 494 aa), KI615_RS18395 (WP_226471581.1, 485 aa), KI615_RS18400 (WP_226471582.1, 500 aa), KI615_RS18415 (WP_226471585.1, 481 aa)
  a ubiquinone + NADH + 5 H(+)(in) = a ubiquinol + NAD(+) + 4 H(+)(out)
- NuoL, Membrane H+-translocase/NADH:ubiquinone oxidoreductase subunit 5 (chain L)/Multisubunit Na+/H+ antiporter, MnhA subunit (COG1009; EC 7.1.1.2): KI615_RS17180 (WP_226416881.1, 675 aa), KI615_RS18405 (WP_226471583.1, 508 aa)
  a ubiquinone + NADH + 5 H(+)(in) = a ubiquinol + NAD(+) + 4 H(+)(out)
- NuoG, NADH dehydrogenase/NADH:ubiquinone oxidoreductase 75 kD subunit (chain G) (COG1034; EC 7.1.1.2): KI615_RS16515 (WP_226471363.1, 236 aa), KI615_RS17205 (WP_226471467.1, 776 aa)
  a ubiquinone + NADH + 5 H(+)(in) = a ubiquinol + NAD(+) + 4 H(+)(out)
- NuoI, Formate hydrogenlyase subunit 6/NADH:ubiquinone oxidoreductase 23 kD subunit (chain I) (COG1143; EC 7.1.1.2): KI615_RS02955 (WP_066887419.1, 85 aa), KI615_RS09470 (WP_226473060.1, 286 aa), KI615_RS17195 (WP_226416884.1, 162 aa)
  a ubiquinone + NADH + 5 H(+)(in) = a ubiquinol + NAD(+) + 4 H(+)(out)
- NuoF, NADH:ubiquinone oxidoreductase, NADH-binding 51 kD subunit (chain F) (COG1894; EC 7.1.1.2): KI615_RS16520 (WP_226471364.1, 634 aa), KI615_RS17210 (WP_226416887.1, 442 aa)
  a ubiquinone + NADH + 5 H(+)(in) = a ubiquinol + NAD(+) + 4 H(+)(out)
- NuoE, NADH:ubiquinone oxidoreductase 24 kD subunit (chain E) (COG1905; EC 7.1.1.2): KI615_RS16520 (WP_226471364.1, 634 aa), KI615_RS17215 (WP_226416888.1, 157 aa)
  a ubiquinone + NADH + 5 H(+)(in) = a ubiquinol + NAD(+) + 4 H(+)(out)
Not found in this genome: NDUFA12 (COG3761)

Pathway or system: NADH dehydrogenase.
